Organism: Lonsdalea quercina. Proteins placed by automatic annotation (unreviewed entries).

Member: dTDP-4-amino-4,6-dideoxygalactose transaminase (EC 2.6.1.59). Genes: wecE (SAMN02982996_03225, A0A1H4FSW9)
  dTDP-4-amino-4,6-dideoxy-alpha-D-galactose + 2-oxoglutarate = dTDP-4-dehydro-6-deoxy-alpha-D-glucose + L-glutamate [RHEA:10368]
Member: UDP-N-acetylglucosamine 2-epimerase (non-hydrolyzing) (EC 5.1.3.14). Genes: wecB (SAMN02982996_03222, A0A1H4FSY3)
  UDP-N-acetyl-alpha-D-glucosamine = UDP-N-acetyl-alpha-D-mannosamine [RHEA:17213]
Member: UDP-N-acetyl-D-mannosamine dehydrogenase (EC 1.1.1.336). Genes: wecC (SAMN02982996_03223, A0A1H4FT02)
  UDP-N-acetyl-alpha-D-mannosamine + 2 NAD(+) + H2O = UDP-N-acetyl-alpha-D-mannosaminouronate + 2 NADH + 3 H(+) [RHEA:25780]
Member: UDP-N-acetylglucosamine--undecaprenyl-phosphate N-acetylglucosaminephosphotransferase (EC 2.7.8.33). Genes: wecA (SAMN02982996_03220, A0A1H4FSV5)
  di-trans,octa-cis-undecaprenyl phosphate + UDP-N-acetyl-alpha-D-glucosamine = N-acetyl-alpha-D-glucosaminyl-di-trans,octa-cis-undecaprenyl diphosphate + UMP [RHEA:28090]
Member: lipopolysaccharide N-acetylmannosaminouronosyltransferase (EC 2.4.1.180). Genes: wecG (SAMN02982996_03229, A0A1H4FTV9)
  UDP-N-acetyl-alpha-D-mannosaminouronate + N-acetyl-alpha-D-glucosaminyl-di-trans,octa-cis-undecaprenyl diphosphate = beta-D-ManNAcA-(1->4)-alpha-D-GlcNAc-di-trans,octa-cis-undecaprenyl diphosphate + UDP + H(+) [RHEA:28366]
Member: TDP-N-acetylfucosamine:lipid II N-acetylfucosaminyltransferase (EC 2.4.1.325). Genes: wecF (SAMN02982996_03227, A0A1H4FT34)
  beta-D-ManNAcA-(1->4)-alpha-D-GlcNAc-di-trans,octa-cis-undecaprenyl diphosphate + dTDP-4-acetamido-4,6-dideoxy-alpha-D-galactose = alpha-D-FucNAc4-(1->4)-beta-D-ManNAcA-(1->4)-D-GlcNAc-undecaprenyl diphosphate + dTDP + H(+) [RHEA:28759]
Member: dTDP-4-amino-4,6-dideoxy-D-galactose acyltransferase (EC 2.3.1.210). Genes: wecD (SAMN02982996_03224, A0A1H4FTG0)
  dTDP-4-amino-4,6-dideoxy-alpha-D-galactose + acetyl-CoA = dTDP-4-acetamido-4,6-dideoxy-alpha-D-galactose + CoA + H(+) [RHEA:34443]
Other members. Genes: wecH (SAMN02982996_02045, A0A1H4CN70), wzzE (SAMN02982996_03221, A0A1H4FSQ2), wzxE (SAMN02982996_03226, A0A1H4FSZ2), wzyE (SAMN02982996_03228, A0A1H4FV38)

Pathway: enterobacterial common antigen biosynthesis (bacterial outer membrane biogenesis) in Lonsdalea quercina.
